Organism: Paenibacillus graminis. Proteins placed by automatic annotation (unreviewed entries).

Sub-pathway: 2-hydroxy-3-oxobutyl phosphate from D-ribulose 5-phosphate
Step 1 of 1: 3,4-dihydroxy-2-butanone-4-phosphate synthase (EC 4.1.99.12); GTP cyclohydrolase II (EC 3.5.4.25). Genes: ribBA (PGRAT_21165, A0A089MEI5)
  D-ribulose 5-phosphate = (2S)-2-hydroxy-3-oxobutyl phosphate + formate + H(+) [RHEA:18457]
  GTP + 4 H2O = 2,5-diamino-6-hydroxy-4-(5-phosphoribosylamino)-pyrimidine + formate + 2 phosphate + 3 H(+) [RHEA:23704]

Sub-pathway: 5-amino-6-(D-ribitylamino)uracil from GTP
Step 1 of 4: GTP cyclohydrolase II (EC 3.5.4.25). Genes: PGRAT_14795 (A0A089M681)
  GTP + 4 H2O = 2,5-diamino-6-hydroxy-4-(5-phosphoribosylamino)-pyrimidine + formate + 2 phosphate + 3 H(+) [RHEA:23704]
Step 2 of 4: diaminohydroxyphosphoribosylaminopyrimidine deaminase (EC 3.5.4.26); 5-amino-6-(5-phosphoribosylamino)uracil reductase (EC 1.1.1.193). Genes: PGRAT_21175 (A0A089MBZ8)
  2,5-diamino-6-hydroxy-4-(5-phosphoribosylamino)-pyrimidine + H2O + H(+) = 5-amino-6-(5-phospho-D-ribosylamino)uracil + NH4(+) [RHEA:21868]
  5-amino-6-(5-phospho-D-ribitylamino)uracil + NADP(+) = 5-amino-6-(5-phospho-D-ribosylamino)uracil + NADPH + H(+) [RHEA:17845]

Sub-pathway: riboflavin from 2-hydroxy-3-oxobutyl phosphate and 5-amino-6-(D-ribitylamino)uracil
Step 1 of 2: 6,7-dimethyl-8-ribityllumazine synthase (EC 2.5.1.78). Genes: ribH (PGRAT_21160, A0A089M9D0)
  (2S)-2-hydroxy-3-oxobutyl phosphate + 5-amino-6-(D-ribitylamino)uracil = 6,7-dimethyl-8-(1-D-ribityl)lumazine + phosphate + 2 H2O + H(+) [RHEA:26152]

Pathway: riboflavin biosynthesis (cofactor biosynthesis) in Paenibacillus graminis.
